# Starch and sucrose metabolism - Petrimonas mucosa
KEGG pathway pmuc00500
Organism: Petrimonas mucosa (Prokaryotes > Bacteria > Bacteroidota > Petrimonas)
Derived from the reference map by orthology, which does not show that the pathway is active here.
Class: Metabolism > Carbohydrate metabolism

Glycogen degradation, glycogen => glucose-6P (module M00855, partly present)
(1) Starch => D-Glucose 1-phosphate. Starch + Orthophosphate <=> Amylose + D-Glucose 1-phosphate (R02111, EC 2.4.1.1). Catalysed by glycogen phosphorylase: malP (ING2E5A_2464); 4-alpha-glucanotransferase: DPE2 (ING2E5A_1315).
(2) D-Glucose 1-phosphate <=> D-Glucose 6-phosphate (R08639, EC 5.4.2.2). Catalysed by phosphoglucomutase: pgcA (ING2E5A_1222).

Further reactions
  ADP-glucose => Amylose. ADP-glucose + Amylose <=> ADP + Amylose (R02421, EC 2.4.1.21). Catalysed by starch synthase: glgA (ING2E5A_0646).
  Amylose <=> Starch (R02110, EC 2.4.1.18). Catalysed by 1,4-alpha-glucan branching enzyme: GLC3 (ING2E5A_2334).
  D-Glucose => D-Glucose 6-phosphate. ATP + D-Glucose <=> ADP + D-Glucose 6-phosphate (R00299, EC 2.7.1.2). Catalysed by glucokinase: glcK1 (ING2E5A_0340), glcK3 (ING2E5A_1496), glcK5 (ING2E5A_1807), ING2E5A_1977.
  D-Glucose 6-phosphate <=> D-Fructose 6-phosphate (R00771, EC 5.3.1.9). Catalysed by glucose-6-phosphate isomerase: pgi (ING2E5A_0843).
  UDP-glucose + D-Glucose 6-phosphate => alpha,alpha'-Trehalose 6-phosphate. UDP-glucose + alpha-D-Glucose 6-phosphate <=> UDP + alpha,alpha'-Trehalose 6-phosphate (R02737, EC 2.4.1.15). Catalysed by trehalose 6-phosphate synthase/phosphatase: tpsp (ING2E5A_2668).
  alpha,alpha'-Trehalose 6-phosphate => alpha,alpha-Trehalose. alpha,alpha'-Trehalose 6-phosphate + H2O <=> alpha,alpha-Trehalose + Orthophosphate (R02778, EC 3.1.3.12). Catalysed by trehalose 6-phosphate synthase/phosphatase: tpsp.
  Cellobiose => D-Glucose. Cellobiose + H2O <=> 2 D-Glucose (R00306, EC 3.2.1.21). Catalysed by beta-glucosidase: xyl3A_3 (ING2E5A_0174), bglX (ING2E5A_0610), gluA (ING2E5A_0670).
  Cellulose => Cellodextrin. Cellulose + H2O <=> Cellulose + Cellodextrin (R11307, EC 3.2.1.4). Catalysed by endoglucanase: celC (ING2E5A_0461), ING2E5A_1211.
  Cellodextrin => Cellobiose + D-Glucose. Cellodextrin + (n-2) H2O <=> (n-2) D-Glucose + Cellobiose (R02887, EC 3.2.1.21). Catalysed by beta-glucosidase: xyl3A_3, bglX, gluA.
  Cellodextrin <=> Cellobiose (R11308, EC 3.2.1.4). Catalysed by endoglucanase: celC, ING2E5A_1211.
  Starch <=> Dextrin + Maltose (R02112, EC 3.2.1.1). Catalysed by alpha-amylase: ING2E5A_1334.
  Maltose => D-Glucose. Maltose + H2O <=> 2 D-Glucose (R00028, EC 3.2.1.20). Catalysed by alpha-glucosidase: ING2E5A_0324, ING2E5A_0372, xylS (ING2E5A_0905).
  Maltose => D-Glucose + Amylose. Amylose + n D-Glucose <=> n Maltose (R05196, EC 2.4.1.25). Catalysed by 4-alpha-glucanotransferase: DPE2.
  Maltodextrin => Maltose. Maltodextrin + H2O <=> Maltose (R11262, EC 3.2.1.1). Catalysed by alpha-amylase: ING2E5A_1334.
  Sucrose => D-Glucose + D-Fructose. Sucrose + H2O <=> D-Fructose + D-Glucose (R00801, EC 3.2.1.20). Catalysed by alpha-glucosidase: ING2E5A_0324, ING2E5A_0372, xylS.
  D-Fructose => D-Fructose 6-phosphate. ATP + D-Fructose <=> ADP + D-Fructose 6-phosphate (R00760, EC 2.7.1.4). Catalysed by fructokinase: ING2E5A_0434.
  beta-D-Glucoside => D-Glucose. beta-D-Glucoside + H2O <=> D-Glucose + ROH (R03527, EC 3.2.1.21). Catalysed by beta-glucosidase: xyl3A_3, bglX, gluA.
